Organism: Synchytrium microbalum. Proteins placed by automatic annotation (unreviewed entries).

Member: protein xylosyltransferase (EC 2.4.2.26). Genes: SmJEL517_g04483 (A0A507BZB1), SmJEL517_g03625 (A0A507C3A7)
  L-seryl-[protein] + UDP-alpha-D-xylose = 3-O-(beta-D-xylosyl)-L-seryl-[protein] + UDP + H(+) [RHEA:50192]

Pathway: heparan sulfate biosynthesis (glycan metabolism) in Synchytrium microbalum.
